Protein modification > phosphorylation > TKL protein kinase superfamily > receptor-like protein kinase (RLCK-XII)
Phyllostachys edulis, MapMan bin assignment (PLAZA 5.0)

Identifier: 18.4.1.42
Parent bin: Protein modification > phosphorylation > TKL protein kinase superfamily

Genes assigned to this bin (12):
PH02Gene32060, PH02Gene00822, PH02Gene34265, PH02Gene41124, PH02Gene06043, PH02Gene33942, PH02Gene00273, PH02Gene38033, PH02Gene12271, PH02Gene43196, PH02Gene03006, PH02Gene23672
